# Herc2
Organism: Mus musculus (translated from human by orthology)
Modification: phosphorylation
Evidence: text mining, prediction, high-throughput screens or automatic expansion of pathway diagrams; not curated as such by hand; the effect may be indirect
Protein name: E3 ubiquitin-protein ligase HERC2

Proteins and sites reported downstream:
- Rpa2: Ser4 [REACH; PMID 31582797]; Ser8 [REACH; PMID 31582797]; Ser33 [REACH; PMID 31582797]